# Glycerophospholipid metabolism - Thalassobellus suaedae
KEGG pathway tsx00564
Organism: Thalassobellus suaedae (Prokaryotes > Bacteria > Bacteroidota > Thalassobellus)
Derived from the reference map by orthology, which does not show that the pathway is active here.
Only part of this genome's gene assignments is listed here.
Class: Metabolism > Lipid metabolism

[Phosphatidylethanolamine (PE) biosynthesis, PA => PS => PE (module M00093, complete in this genome)]
1) Phosphatidate => CDP-diacylglycerol. CTP + Phosphatidate <=> Diphosphate + CDP-diacylglycerol (R01799, EC 2.7.7.41). Catalysed by phosphatidate cytidylyltransferase: RHP49_03195.
2) CDP-diacylglycerol => Phosphatidylserine. CDP-diacylglycerol + L-Serine <=> CMP + Phosphatidylserine (R01800, EC 2.7.8.8). Catalysed by CDP-diacylglycerol---serine O-phosphatidyltransferase: RHP49_12180.
3) Phosphatidylserine => Phosphatidylethanolamine. Phosphatidylserine <=> Phosphatidylethanolamine + CO2 (R02055, EC 4.1.1.65). Catalysed by phosphatidylserine decarboxylase: RHP49_03200.

[Further reactions]
* 1,2-Diacyl-sn-glycerol => Phosphatidate. ATP + 1,2-Diacyl-sn-glycerol <=> ADP + Phosphatidate (R02240, EC 2.7.1.107). Catalysed by diacylglycerol kinase (ATP): RHP49_16790.
* sn-Glycero-3-phosphocholine => sn-Glycerol 3-phosphate + Choline. sn-Glycero-3-phosphocholine + H2O <=> Choline + sn-Glycerol 3-phosphate (R01030, EC 3.1.4.46). Catalysed by glycerophosphoryl diester phosphodiesterase: RHP49_04425.
* sn-Glycerol 3-phosphate <=> Glycerone phosphate. sn-Glycerol 3-phosphate + NAD+ <=> Glycerone phosphate + NADH + H+ (R00842, EC 1.1.1.94). Catalysed by glycerol-3-phosphate dehydrogenase (NAD(P)+): RHP49_07900.
* 1-Acyl-sn-glycerol 3-phosphate => Phosphatidate. Phosphatidate + CoA <=> 1-Acyl-sn-glycerol 3-phosphate + Acyl-CoA (R02241, EC 2.3.1.51). Catalysed by 1-acyl-sn-glycerol-3-phosphate acyltransferase: RHP49_06670.
* sn-Glycerol 3-phosphate <=> Glycerone phosphate. sn-Glycerol 3-phosphate + NADP+ <=> Glycerone phosphate + NADPH + H+ (R00844, EC 1.1.1.94). Catalysed by glycerol-3-phosphate dehydrogenase (NAD(P)+): RHP49_07900.
* sn-Glycero-3-phosphoethanolamine => Ethanolamine + sn-Glycerol 3-phosphate. sn-Glycero-3-phosphoethanolamine + H2O <=> Ethanolamine + sn-Glycerol 3-phosphate (R01470, EC 3.1.4.46). Catalysed by glycerophosphoryl diester phosphodiesterase: RHP49_04425.
* CDP-diacylglycerol => Phosphatidylglycerophosphate. CDP-diacylglycerol + sn-Glycerol 3-phosphate <=> CMP + Phosphatidylglycerophosphate (R01801, EC 2.7.8.5). Catalysed by CDP-diacylglycerol---glycerol-3-phosphate 3-phosphatidyltransferase: RHP49_17315.
* Phosphatidylglycerol => Cardiolipin. 2 Phosphatidylglycerol <=> Cardiolipin + Glycerol (R07390, EC 2.7.8.-). Catalysed by cardiolipin synthase A/B: cls (RHP49_02820).
* Phosphatidylglycerol => Cardiolipin. Phosphatidylglycerol + Phosphatidylethanolamine <=> Cardiolipin + Ethanolamine (R11062, EC 2.7.8.-). Catalysed by cardiolipin synthase C: RHP49_15845.

[Modules complete in this genome]
* Phosphatidylethanolamine (PE) biosynthesis, PA => PS => PE (M00093)
